Organism: Nocardioides zhouii. Proteins placed by automatic annotation (unreviewed entries).

Member: 3-hydroxyacyl-CoA dehydrogenase (EC 1.1.1.35). Genes: EUA94_19925 (A0A4Q2SIB8), EUA94_08980 (A0A4Q2T416)
  a (3S)-3-hydroxyacyl-CoA + NAD(+) = a 3-oxoacyl-CoA + NADH + H(+) [RHEA:22432]

Pathway: fatty acid beta-oxidation (lipid metabolism) in Nocardioides zhouii.
